Glycerophospholipid metabolism in Thermotoga petrophila RKU-10

Class: Membrane lipid metabolism. Proteins placed by automatic annotation (unreviewed entries).

Member: glycerol-3-phosphate dehydrogenase [NAD(P)(+)] (EC 1.1.1.94); glycerol-3-phosphate dehydrogenase (NAD(+)) (EC 1.1.1.8). Genes: gpsA (Tnap_0183, D2C5Q2)
  sn-glycerol 3-phosphate + NAD(+) = dihydroxyacetone phosphate + NADH + H(+) [RHEA:11092]
  sn-glycerol 3-phosphate + NADP(+) = dihydroxyacetone phosphate + NADPH + H(+) [RHEA:11096]
